# Sulfur metabolism - Polaromonas sp. JS666
KEGG pathway pol00920
Organism: Polaromonas sp. JS666 (Prokaryotes > Bacteria > Betaproteobacteria > Polaromonas)
Derived from the reference map by orthology, which does not show that the pathway is active here.
Class: Metabolism > Energy metabolism

[Cysteine biosynthesis, serine => cysteine (module M00021, complete in this genome)]
Step 1: L-Serine => O-Acetyl-L-serine. L-Serine + Acetyl-CoA <=> O-Acetyl-L-serine + CoA (R00586, EC 2.3.1.30). Catalysed by serine O-acetyltransferase: Bpro_3291, Bpro_1882.
Step 2: O-Acetyl-L-serine + Hydrogen sulfide => L-Cysteine. O-Acetyl-L-serine + Hydrogen sulfide <=> L-Cysteine + Acetate (R00897, EC 2.5.1.47). Catalysed by cysteine synthase: Bpro_3360.

[Dimethylsulfoniopropionate (DMSP) degradation, demethylation pathway, DMSP => methanethiol (module M00990, partly present)]
Step 1: S,S-Dimethyl-beta-propiothetin => 3-(Methylthio)propanoate. Reaction R10333. No gene is listed for this step.
Step 2: 3-(Methylthio)propanoate => 3-(Methylthio)propanoyl-CoA. ATP + 3-(Methylthio)propanoate + CoA <=> AMP + Diphosphate + 3-(Methylthio)propanoyl-CoA (R10820, EC 6.2.1.44). Catalysed by 3-(methylthio)propionyl---CoA ligase: Bpro_5305, Bpro_2579, Bpro_0683.
Step 3: 3-(Methylthio)propanoyl-CoA => 3-(Methylthio)acryloyl-CoA. 3-(Methylthio)propanoyl-CoA + Acceptor <=> 3-(Methylthio)acryloyl-CoA + Reduced acceptor (R11130, EC 1.3.99.41). Catalysed by 3-(methylsulfanyl)propanoyl-CoA dehydrogenase: Bpro_3141, Bpro_3957.
Step 4: 3-(Methylthio)acryloyl-CoA => Methanethiol + Acetaldehyde. 3-(Methylthio)acryloyl-CoA + 2 H2O <=> Acetaldehyde + Methanethiol + CoA + CO2 (R10936, EC 4.2.1.155). Catalysed by (methylthio)acryloyl-CoA hydratase: Bpro_3111.

[Further reactions]
* Sulfate <=> Adenylyl sulfate. ATP + Sulfate <=> Diphosphate + Adenylyl sulfate (R00529, EC 2.7.7.4). Catalysed by sulfate adenylyltransferase subunit 1: Bpro_2335; sulfate adenylyltransferase subunit 2: Bpro_2336.
* 3'-Phosphoadenylyl sulfate => Sulfite. Thioredoxin + 3'-Phosphoadenylyl sulfate <=> Thioredoxin disulfide + Sulfite + Adenosine 3',5'-bisphosphate (R02021, EC 1.8.4.8). Catalysed by phosphoadenosine phosphosulfate reductase: Bpro_2337.
* Sulfite <=> Hydrogen sulfide. Hydrogen sulfide + 3 NADP+ + 3 H2O <=> Sulfite + 3 NADPH + 3 H+ (R00858, EC 1.8.1.2). Catalysed by sulfite reductase (NADPH) hemoprotein beta-component: Bpro_2339.
* Thiosulfate => Sulfate. Thiosulfate + 5 H2O + 8 Ferricytochrome c <=> 2 Sulfate + 8 Ferrocytochrome c + 10 H+ (R10151). Catalysed by L-cysteine S-thiosulfotransferase: Bpro_2627; L-cysteine S-thiosulfotransferase: Bpro_2626; S-sulfosulfanyl-L-cysteine sulfohydrolase: Bpro_2625; sulfane dehydrogenase subunit SoxC: Bpro_2631; sulfur-oxidizing protein SoxY: Bpro_2629; sulfur-oxidizing protein SoxZ: Bpro_2628; S-disulfanyl-L-cysteine oxidoreductase SoxD: Bpro_2630.
* Hydrogen sulfide => Sulfur. Hydrogen sulfide + 2 Ferricytochrome c <=> Sulfur + 2 Ferrocytochrome c + 2 H+ (R09499, EC 1.8.2.3). Catalysed by sulfide dehydrogenase [flavocytochrome c] flavoprotein chain: Bpro_4437; cytochrome subunit of sulfide dehydrogenase: Bpro_4438.
* Sulfite => Sulfate. Sulfite + Oxygen + H2O <=> Sulfate + Hydrogen peroxide (R00533, EC 1.8.3.1). Catalysed by sulfite oxidase: Bpro_3018.
* O-Succinyl-L-homoserine + Hydrogen sulfide => Succinate + L-Homocysteine. O-Succinyl-L-homoserine + Hydrogen sulfide <=> L-Homocysteine + Succinate (R01288, EC 2.5.1.-). Catalysed by O-succinylhomoserine sulfhydrylase: Bpro_1608.
* Thiosulfate => Sulfite. Thiosulfate + Cyanide ion <=> Sulfite + Thiocyanate (R01931, EC 2.8.1.1). Catalysed by thiosulfate/3-mercaptopyruvate sulfurtransferase: Bpro_1742, Bpro_4850.
* L-Homoserine => O-Succinyl-L-homoserine. Succinyl-CoA + L-Homoserine <=> CoA + O-Succinyl-L-homoserine (R01777, EC 2.3.1.46). Catalysed by homoserine O-acetyltransferase/O-succinyltransferase: Bpro_4889.

[Other genes on the map]
* Bpro_2376: Thiosulphate-binding protein [K02048]
* Bpro_2345: Thiosulphate-binding protein [K23163]
* Bpro_2377: Sulfate ABC transporter, permease protein CysT [K02046]
* Bpro_2378: Sulfate ABC transporter, permease protein CysW [K02047]
* Bpro_2379: Sulphate transport system permease protein 1 [K02045; EC 7.3.2.3]
* Bpro_2272: putative signal peptide protein [K15553]
* Bpro_2274: binding-protein-dependent transport systems inner membrane component [K15554]
* Bpro_2273: ABC transporter related protein [K15555; EC 7.6.2.14]

[Modules complete in this genome]
* Cysteine biosynthesis, serine => cysteine (M00021)
* Sulfur oxidation, SOX system, thiosulfate => sulfate (M00595)
* Sulfide oxidation, sulfide => sulfur (M00985)
